Pathway: Arginine biosynthesis - Thermotoga maritima MSB8
KEGG pathway tma00220
Organism: Thermotoga maritima MSB8 (Prokaryotes > Bacteria > Thermotogota > Thermotoga)
Derived from the reference map by orthology, which does not show that the pathway is active here.
Class: Metabolism > Amino acid metabolism

## Ornithine biosynthesis, glutamate => ornithine (module M00028, complete in this genome)
(1) L-Glutamate => N-Acetyl-L-glutamate. Acetyl-CoA + L-Glutamate <=> CoA + N-Acetyl-L-glutamate (R00259, EC 2.3.1.1). Catalysed by glutamate N-acetyltransferase / amino-acid N-acetyltransferase: TM1783.
(2) N-Acetyl-L-glutamate => N-Acetyl-L-glutamate 5-phosphate. ATP + N-Acetyl-L-glutamate <=> ADP + N-Acetyl-L-glutamate 5-phosphate (R02649, EC 2.7.2.8). Catalysed by acetylglutamate kinase: TM1784.
(3) N-Acetyl-L-glutamate 5-phosphate => N-Acetyl-L-glutamate 5-semialdehyde. N-Acetyl-L-glutamate 5-semialdehyde + Orthophosphate + NADP+ <=> N-Acetyl-L-glutamate 5-phosphate + NADPH + H+ (R03443, EC 1.2.1.38). Catalysed by N-acetyl-gamma-glutamyl-phosphate reductase: TM1782.
(4) N-Acetyl-L-glutamate 5-semialdehyde => N-Acetylornithine. N-Acetylornithine + 2-Oxoglutarate <=> N-Acetyl-L-glutamate 5-semialdehyde + L-Glutamate (R02283, EC 2.6.1.11). Catalysed by acetylornithine/N-succinyldiaminopimelate aminotransferase: TM1785.
(5) N-Acetylornithine <=> L-Ornithine. N-Acetylornithine + L-Glutamate <=> L-Ornithine + N-Acetyl-L-glutamate (R02282, EC 2.3.1.35). Catalysed by glutamate N-acetyltransferase / amino-acid N-acetyltransferase: TM1783.

## Ornithine-ammonia cycle (module M00978, partly present)
(1) Ammonia => L-Glutamine. ATP + L-Glutamate + Ammonia <=> ADP + Orthophosphate + L-Glutamine (R00253, EC 6.3.1.2). Catalysed by glutamine synthetase: TM0943.
(2) L-Glutamine => Carbamoyl phosphate. 2 ATP + L-Glutamine + HCO3- + H2O <=> 2 ADP + Orthophosphate + L-Glutamate + Carbamoyl phosphate (R00575, EC 6.3.5.5). Catalysed by carbamoyl-phosphate synthase large subunit: TM0557; carbamoyl-phosphate synthase small subunit: TM0558.
(3) Carbamoyl phosphate => L-Citrulline. Carbamoyl phosphate + L-Ornithine <=> Orthophosphate + L-Citrulline (R01398, EC 2.1.3.3). Catalysed by ornithine carbamoyltransferase: TM1097.
(4) L-Citrulline => N-(L-Arginino)succinate. ATP + L-Citrulline + L-Aspartate <=> AMP + Diphosphate + N-(L-Arginino)succinate (R01954, EC 6.3.4.5). Catalysed by argininosuccinate synthase: TM1780.
(5) N-(L-Arginino)succinate => L-Arginine. Reaction R01086. No gene is listed for this step.
(6) L-Arginine => CO2 + Ammonia. Reaction R13308. No gene is listed for this step.

## Further reactions
L-Glutamate <=> Ammonia. L-Glutamate + NAD+ + H2O <=> 2-Oxoglutarate + Ammonia + NADH + H+ (R00243, EC 1.4.1.3). Catalysed by glutamate dehydrogenase (NAD(P)+): TM1015.
L-Glutamate <=> Ammonia. L-Glutamate + NADP+ + H2O <=> 2-Oxoglutarate + Ammonia + NADPH + H+ (R00248, EC 1.4.1.3). Catalysed by glutamate dehydrogenase (NAD(P)+): TM1015.
L-Glutamine => Ammonia. L-Glutamine + H2O <=> L-Glutamate + Ammonia (R00256, EC 3.5.1.2, 6.3.5.5). Catalysed by carbamoyl-phosphate synthase large subunit: TM0557; carbamoyl-phosphate synthase small subunit: TM0558; phosphoribosylformylglycinamidine synthase subunit PurQ / glutaminase: TM1245.
2-Oxoglutarate => L-Glutamate. L-Aspartate + 2-Oxoglutarate <=> Oxaloacetate + L-Glutamate (R00355, EC 2.6.1.1). Catalysed by aspartate aminotransferase: TM1255, TM1698.

## Modules complete in this genome
Ornithine biosynthesis, glutamate => ornithine (M00028)
